Aromatic amino acid biosynthesis in Thiolapillus brandeum Hiromi 1

Genome GCF_000828615.1 (Gammaproteobacteria); 17 of 23 orthologous groups present.

- AroG1, 3-deoxy-D-arabino-heptulosonate 7-phosphate (DAHP) synthase (COG0722; EC 2.5.1.54): TBH_RS01125 (WP_041064508.1, 350 aa), TBH_RS05095 (WP_041066152.1, 352 aa)
  D-erythrose 4-phosphate + phosphoenolpyruvate + H2O = 7-phospho-2-dehydro-3-deoxy-D-arabino-heptonate + phosphate
- AroB, 3-dehydroquinate synthetase (COG0337; EC 4.2.3.4): TBH_RS00880 (WP_223212074.1, 362 aa)
  7-phospho-2-dehydro-3-deoxy-D-arabino-heptonate = 3-dehydroquinate + phosphate
- AroQ, 3-dehydroquinate dehydratase (COG0757; EC 4.2.1.10): TBH_RS00060 (WP_041064051.1, 152 aa)
  3-dehydroquinate = 3-dehydroshikimate + H2O
- AroE, Shikimate 5-dehydrogenase (COG0169; EC 1.1.1.25): TBH_RS12900 (WP_041069012.1, 271 aa)
  shikimate + NADP(+) = 3-dehydroshikimate + NADPH + H(+)
- AroK, Shikimate kinase (COG0703; EC 2.7.1.71): TBH_RS00875 (WP_041064408.1, 172 aa)
  shikimate + ATP = 3-phosphoshikimate + ADP + H(+)
- AroA, 5-enolpyruvylshikimate-3-phosphate synthase (COG0128; EC 2.5.1.19): TBH_RS10965 (WP_041068330.1, 439 aa)
  3-phosphoshikimate + phosphoenolpyruvate = 5-O-(1-carboxyvinyl)-3-phosphoshikimate + phosphate
- AroC, Chorismate synthase (COG0082; EC 4.2.3.5): TBH_RS11415 (WP_041068443.1, 365 aa)
  5-O-(1-carboxyvinyl)-3-phosphoshikimate = chorismate + phosphate
- PheA, Chorismate mutase (COG1605; EC 5.4.99.5): TBH_RS11020 (WP_041068345.1, 362 aa)
  chorismate = prephenate
- PheA2, Prephenate dehydratase (COG0077; EC 4.2.1.51): TBH_RS11020 (WP_041068345.1, 362 aa)
  prephenate + H(+) = 3-phenylpyruvate + CO2 + H2O
- TyrA, Prephenate dehydrogenase (COG0287; EC 1.3.1.12): TBH_RS10970 (WP_041068332.1, 294 aa)
  prephenate + NAD(+) = 3-(4-hydroxyphenyl)pyruvate + CO2 + NADH
- TrpE, Anthranilate/para-aminobenzoate synthases component I (COG0147): TBH_RS00290 (WP_041064154.1, 499 aa), TBH_RS11480 (WP_041068462.1, 457 aa)
- PabA, Anthranilate/para-aminobenzoate synthase component II (glutamine amidotransferase) (COG0512): TBH_RS00295 (WP_041064157.1, 192 aa)
- TrpD, Anthranilate phosphoribosyltransferase glycosyltransferase domain (COG0547; EC 2.4.2.18): TBH_RS00300 (WP_041064160.1, 340 aa), TBH_RS08175 (WP_041067405.1, 371 aa)
  N-(5-phospho-beta-D-ribosyl)anthranilate + diphosphate = 5-phospho-alpha-D-ribose 1-diphosphate + anthranilate
- TrpF, Phosphoribosylanthranilate isomerase (COG0135; EC 5.3.1.24): TBH_RS06620 (WP_041066796.1, 207 aa)
  N-(5-phospho-beta-D-ribosyl)anthranilate = 1-(2-carboxyphenylamino)-1-deoxy-D-ribulose 5-phosphate
- TrpC, Indole-3-glycerol phosphate synthase (COG0134; EC 4.1.1.48): TBH_RS00305 (WP_041064163.1, 266 aa)
  1-(2-carboxyphenylamino)-1-deoxy-D-ribulose 5-phosphate + H(+) = (1S,2R)-1-C-(indol-3-yl)glycerol 3-phosphate + CO2 + H2O
- TrpA, Tryptophan synthase alpha chain (COG0159; EC 4.2.1.20): TBH_RS06630 (WP_041066799.1, 268 aa)
  (1S,2R)-1-C-(indol-3-yl)glycerol 3-phosphate + L-serine = D-glyceraldehyde 3-phosphate + L-tryptophan + H2O
- TrpB, Tryptophan synthase beta chain (COG0133; EC 4.2.1.20): TBH_RS01245 (WP_041064570.1, 399 aa), TBH_RS06625 (WP_041070459.1, 396 aa)
  (1S,2R)-1-C-(indol-3-yl)glycerol 3-phosphate + L-serine = D-glyceraldehyde 3-phosphate + L-tryptophan + H2O
Not found in this genome: AroGA (COG2876), AroG2 (COG3200), AroD (COG0710), AroK2 (COG1685), AroH (COG4401), TrpB2 (COG1350)
